One subsystem of Gut microbiome atlas model msp_1267, a genome-scale metabolic model of unclassified Ruminococcaceae (metagenomic species pangenome msp_1267): 11 reactions.
The model file names no subsystems; reactions are grouped by the subsystem or pathway that their identifiers have in BiGG, VMH, KEGG or MetaCyc, so a group may be only a fragment of its pathway.

reaction | equation | compartment | EC | gene rule | PMID
ATP:NAD+ 2'-phosphotransferase | ATP + NAD => NADP + ADP | cytosol | 2.7.1.23 | - | -
ATP:nicotinamide-nucleotide adenylyltransferase | ATP + Nicotinamide ribonucleotide <=> NAD + PPi | cytosol | 2.7.7.1, 2.7.7.18 | - | -
L-aspartate oxidase | O2 + L-Aspartate => H2O2 + H+ + Iminoaspartate | cytosol | 1.4.3.16 | - | -
quinolinate synthase | Glycerone-phosphate + Iminoaspartate => 2 H2O + Phosphate + H+ + Quinolinate | cytosol | 2.5.1.72 | - | -
Nicotinate-nucleotide:pyrophosphate phosphoribosyltransferase | CO2 + PPi + Nicotinate ribonucleotide <=> 2 H+ + PRPP + Quinolinate | cytosol | 2.4.2.19 | - | -
2,3-Dimethylmalate pyruvate-lyase | 2,3-Dimethylmalate => Pyruvate + Propionate | cytosol | 4.1.3.32 | - | -
N-Ribosylnicotinamide:orthophosphate ribosyltransferase | Phosphate + N-Ribosylnicotinamide <=> Nicotinamide + Ribose 1-phosphate | cytosol | 2.4.2.1 | - | -
Nicotinate D-ribonucleoside:orthophosphate ribosyltransferase | Phosphate + Nicotinate D-ribonucleoside <=> Niacin + Ribose 1-phosphate | cytosol | 2.4.2.1 | - | -
Nicotinamide-D-ribonucleotide amidohydrolase | H2O + Nicotinamide ribonucleotide => NH3 + Nicotinate ribonucleotide | cytosol | 3.5.1.42 | - | -
ATP:nicotinamide-nucleotide adenylyltransferase | ATP + Nicotinate ribonucleotide <=> PPi + Deamido-NAD | cytosol | 2.7.7.1, 2.7.7.18 | - | -
Deamido-NAD+:L-glutamine amido-ligase (AMP-forming) | H2O + ATP + L-Glutamine + Deamido-NAD => NAD + PPi + AMP + L-Glutamate | cytosol | 6.3.5.1 | - | -

Subsystem: Nicotinate and nicotinamide metabolism